# Protein homeostasis > ubiquitin-proteasome system > membrane-associated protein degradation > lipid droplet-associated protein degradation (LDAD)

Organism: Solanum tuberosum
Source: MapMan bin assignment (PLAZA 5.0)

Protein homeostasis > ubiquitin-proteasome system > membrane-associated protein degradation > lipid droplet-associated protein degradation (LDAD) > substrate-to-CDC48 bridging factor (PUX10) (2):
- LOC102579123 (plant UBX domain-containing protein 10-like)
- LOC102594636 (plant UBX domain-containing protein 10-like)

Identifier: 19.2.4.4
Parent bin: Protein homeostasis > ubiquitin-proteasome system > membrane-associated protein degradation
Child terms with annotated genes: Protein homeostasis > ubiquitin-proteasome system > membrane-associated protein degradation > lipid droplet-associated protein degradation (LDAD) > substrate-to-CDC48 bridging factor (PUX10) (2)
